Entner-Doudoroff pathway in Ruegeria conchae

Class: Carbohydrate metabolism. Proteins placed by automatic annotation (unreviewed entries).

Member: phosphogluconate dehydratase (EC 4.2.1.12). Genes: edd (CLV75_1388, A0A497ZTU3)
  6-phospho-D-gluconate = 2-dehydro-3-deoxy-6-phospho-D-gluconate + H2O [RHEA:17277]
